MapMan bin: Vesicle trafficking > post-Golgi trafficking > clathrin coated vesicle (CCV) machinery > AP-2 cargo adaptor complex > large subunit beta (AP1/2B)
Species: Marchantia polymorpha
Database: MapMan bin assignment (PLAZA 5.0)
Identifier: 22.3.1.3.2
Parent bin: Vesicle trafficking > post-Golgi trafficking > clathrin coated vesicle (CCV) machinery > AP-2 cargo adaptor complex

Genes assigned to this bin (1):
- Mapoly0002s0295
